FAM227B
Organism: Homo sapiens
Evidence: text mining, prediction, high-throughput screens or automatic expansion of pathway diagrams; not curated as such by hand
Identifier: Q96M60
Protein name: Protein FAM227B

Text-mined or predicted regulation:
- Transcription factors without a cited paper, each regulates transcription of FAM227B: CTCF, E2F1, FOXA1, FOXP1, STAT1, TFAP2C, TP53 [PAZAR, DoRothEA confidence D]; MAFF, NCOA1, NCOA2, NCOA3, ZBTB11 [ReMap, DoRothEA confidence D]; MYC [ENCODE-proximal]